A KEGG organism pathway
Organism: Acinetobacter larvae (Prokaryotes > Bacteria > other Gammaproteobacteria > Acinetobacter)
The steps and any description are KEGG's general ones. This genome's genes are matched to them by orthology.

[Reaction sequence 1]
(1) L-Arginine => N2-Succinyl-L-arginine. Succinyl-CoA + L-Arginine <=> CoA + N2-Succinyl-L-arginine (R00832, EC 2.3.1.109). Catalysed by arginine N-succinyltransferase: BFG52_03470.
(2) N2-Succinyl-L-arginine => N2-Succinyl-L-ornithine. N2-Succinyl-L-arginine + 2 H2O <=> N2-Succinyl-L-ornithine + CO2 + 2 Ammonia (R04189, EC 3.5.3.23). Catalysed by succinylarginine dihydrolase: BFG52_03480.
(3) N2-Succinyl-L-ornithine => N-Succinyl-L-glutamate 5-semialdehyde. N2-Succinyl-L-ornithine + 2-Oxoglutarate <=> N-Succinyl-L-glutamate 5-semialdehyde + L-Glutamate (R04217, EC 2.6.1.81). Catalysed by succinylornithine aminotransferase: BFG52_03465.
(4) N-Succinyl-L-glutamate 5-semialdehyde => N-Succinyl-L-glutamate. N-Succinyl-L-glutamate 5-semialdehyde + NAD+ + H2O <=> N-Succinyl-L-glutamate + NADH + H+ (R05049, EC 1.2.1.71). Catalysed by succinylglutamic semialdehyde dehydrogenase: astD (BFG52_03475).
(5) N-Succinyl-L-glutamate => L-Glutamate. N-Succinyl-L-glutamate + H2O <=> L-Glutamate + Succinate (R00411, EC 3.5.1.96). Catalysed by succinylglutamate desuccinylase: BFG52_03485.

[Reaction sequence 2]
(1) L-Glutamate => L-Glutamyl 5-phosphate. ATP + L-Glutamate <=> ADP + L-Glutamyl 5-phosphate (R00239, EC 2.7.2.11). Catalysed by glutamate 5-kinase: BFG52_09525.
(2) L-Glutamyl 5-phosphate => L-Glutamate 5-semialdehyde. L-Glutamate 5-semialdehyde + Orthophosphate + NADP+ <=> L-Glutamyl 5-phosphate + NADPH + H+ (R03313, EC 1.2.1.41). Catalysed by glutamate-5-semialdehyde dehydrogenase: BFG52_13800.
(3) L-Glutamate 5-semialdehyde <=> (S)-1-Pyrroline-5-carboxylate. L-Glutamate 5-semialdehyde <=> (S)-1-Pyrroline-5-carboxylate + H2O (R03314). Non-enzymatic.
(4) (S)-1-Pyrroline-5-carboxylate <=> L-Proline. L-Proline + NADP+ <=> (S)-1-Pyrroline-5-carboxylate + NADPH + H+ (R01251, EC 1.5.1.2). Catalysed by pyrroline-5-carboxylate reductase: BFG52_12835.

[Reaction sequence 3]
(1) L-Proline => (S)-1-Pyrroline-5-carboxylate. L-Proline + Quinone <=> (S)-1-Pyrroline-5-carboxylate + Hydroquinone (R01253, EC 1.5.5.2). Catalysed by RHH-type transcriptional regulator, proline utilization regulon repressor / proline dehydrogenase / delta 1-pyrroline-5-carboxylate dehydrogenase: putA (BFG52_09330).
(2) (S)-1-Pyrroline-5-carboxylate <=> L-Glutamate 5-semialdehyde. L-Glutamate 5-semialdehyde <=> (S)-1-Pyrroline-5-carboxylate + H2O (R03314). Non-enzymatic.
(3) L-Glutamate 5-semialdehyde => L-Glutamate. L-Glutamate 5-semialdehyde + NADP+ + H2O <=> L-Glutamate + NADPH + H+ (R13148, EC 1.2.1.88). Catalysed by RHH-type transcriptional regulator, proline utilization regulon repressor / proline dehydrogenase / delta 1-pyrroline-5-carboxylate dehydrogenase: putA.

[Further reactions]
gamma-L-Glutamylputrescine => gamma-Glutamyl-gamma-aminobutyraldehyde. gamma-L-Glutamylputrescine + H2O + Oxygen <=> gamma-Glutamyl-gamma-aminobutyraldehyde + Ammonia + Hydrogen peroxide (R07415, EC 1.4.3.-). Catalysed by gamma-glutamylputrescine oxidase: BFG52_12705.
(S)-1-Pyrroline-5-carboxylate <=> L-Proline. L-Proline + NAD+ <=> (S)-1-Pyrroline-5-carboxylate + NADH + H+ (R01248, EC 1.5.1.2). Catalysed by pyrroline-5-carboxylate reductase: BFG52_12835.
L-Ornithine => Putrescine. L-Ornithine <=> Putrescine + CO2 (R00670, EC 4.1.1.17). Catalysed by ornithine decarboxylase: BFG52_10820.
4-Guanidinobutanamide => 4-Guanidinobutanoate. 4-Guanidinobutanamide + H2O <=> 4-Guanidinobutanoate + Ammonia (R03180, EC 3.5.1.4). Catalysed by amidase: amiE (BFG52_00065), BFG52_09840.
L-Glutamate 5-semialdehyde => L-Glutamate. L-Glutamate 5-semialdehyde + NAD+ + H2O <=> L-Glutamate + NADH + H+ (R00245, EC 1.2.1.88). Catalysed by RHH-type transcriptional regulator, proline utilization regulon repressor / proline dehydrogenase / delta 1-pyrroline-5-carboxylate dehydrogenase: putA.
(S)-1-Pyrroline-5-carboxylate => L-Glutamate. (S)-1-Pyrroline-5-carboxylate + NAD+ + 2 H2O <=> L-Glutamate + NADH + H+ (R00707, EC 1.2.1.88). Catalysed by RHH-type transcriptional regulator, proline utilization regulon repressor / proline dehydrogenase / delta 1-pyrroline-5-carboxylate dehydrogenase: putA.
L-1-Pyrroline-3-hydroxy-5-carboxylate => Hydroxyproline. Hydroxyproline + NAD+ <=> L-1-Pyrroline-3-hydroxy-5-carboxylate + NADH + H+ (R03291, EC 1.5.1.2). Catalysed by pyrroline-5-carboxylate reductase: BFG52_12835.
L-1-Pyrroline-3-hydroxy-5-carboxylate => Hydroxyproline. Hydroxyproline + NADP+ <=> L-1-Pyrroline-3-hydroxy-5-carboxylate + NADPH + H+ (R03293, EC 1.5.1.2). Catalysed by pyrroline-5-carboxylate reductase: BFG52_12835.
L-4-Hydroxyglutamate semialdehyde => L-erythro-4-Hydroxyglutamate. L-erythro-4-Hydroxyglutamate + NADH + H+ <=> L-4-Hydroxyglutamate semialdehyde + NAD+ + H2O (R05051, EC 1.2.1.88). Catalysed by RHH-type transcriptional regulator, proline utilization regulon repressor / proline dehydrogenase / delta 1-pyrroline-5-carboxylate dehydrogenase: putA.
L-erythro-4-Hydroxyglutamate => (4R)-4-Hydroxy-2-oxoglutarate. L-erythro-4-Hydroxyglutamate + 2-Oxoglutarate <=> (4R)-4-Hydroxy-2-oxoglutarate + L-Glutamate (R05052, EC 2.6.1.1). Catalysed by aspartate aminotransferase: BFG52_09940.
L-1-Pyrroline-3-hydroxy-5-carboxylate => L-erythro-4-Hydroxyglutamate. L-1-Pyrroline-3-hydroxy-5-carboxylate + NAD+ + 2 H2O <=> L-erythro-4-Hydroxyglutamate + NADH + H+ (R04444, EC 1.2.1.88). Catalysed by RHH-type transcriptional regulator, proline utilization regulon repressor / proline dehydrogenase / delta 1-pyrroline-5-carboxylate dehydrogenase: putA.
L-1-Pyrroline-3-hydroxy-5-carboxylate => L-erythro-4-Hydroxyglutamate. L-1-Pyrroline-3-hydroxy-5-carboxylate + NADP+ + 2 H2O <=> L-erythro-4-Hydroxyglutamate + NADPH + H+ (R04445, EC 1.2.1.88). Catalysed by RHH-type transcriptional regulator, proline utilization regulon repressor / proline dehydrogenase / delta 1-pyrroline-5-carboxylate dehydrogenase: putA.

The pathway described above: Arginine and proline metabolism - Acinetobacter larvae
KEGG pathway ala00330
Class: Metabolism > Amino acid metabolism

[Modules complete in this genome]
Proline biosynthesis, glutamate => proline (M00015)
Arginine succinyltransferase pathway, arginine => glutamate (M00879)
Proline degradation, proline => glutamate (M00970)
